# Vesicle trafficking > post-Golgi trafficking > target membrane fusion > membrane fusion complexes > Qc-type SNARE components > SYP5-group component

Organism: Utricularia gibba
Source: MapMan bin assignment (PLAZA 5.0)

Genes assigned to this bin (3):
- unitig_44.g31551
- unitig_578.g16291
- unitig_8.g4787

Identifier: 22.3.5.1.4.1
Parent bin: Vesicle trafficking > post-Golgi trafficking > target membrane fusion > membrane fusion complexes > Qc-type SNARE components
